# hormone metabolism

Organism: Chlamydomonas reinhardtii
Source: MapMan bin assignment (MapMan 3, JGI v5.5)

hormone metabolism > abscisic acid (18):
CHLRE_01g027900v5, CHLRE_02g073900v5, CHLRE_02g073950v5, CHLRE_02g082550v5, CHLRE_02g083450v5, CHLRE_02g083500v5, CHLRE_02g083550v5, CHLRE_02g142351v5, CHLRE_03g149650v5, CHLRE_03g151250v5, CHLRE_03g177500v5, CHLRE_04g218450v5, CHLRE_08g365851v5, CHLRE_09g395806v5, CHLRE_12g488350v5, CHLRE_14g613501v5, CHLRE_17g696850v5, CHLRE_17g724650v5

hormone metabolism > cytokinin (6):
CHLRE_02g141746v5 CHLRE_06g251250v5 CHLRE_07g329900v5 CHLRE_07g330000v5 CHLRE_17g733150v5 CHLRE_17g733174v5

hormone metabolism > auxin (6):
- CHLRE_12g488250v5 (uncharacterized protein)
- CHLRE_17g728100v5 (uncharacterized protein)
- CHLRE_11g467622v5 (uncharacterized protein)
- CHLRE_17g741050v5 (uncharacterized protein)
- CHLRE_07g326450v5 (uncharacterized protein)
- CHLRE_12g560800v5 (uncharacterized protein)

hormone metabolism > ethylene (5):
CHLRE_06g306400v5, CHLRE_17g698100v5, CHLRE_02g108450v5, CHLRE_07g319400v5, CHLRE_07g319320v5

hormone metabolism > gibberelin (3):
CHLRE_10g466700v5 CHLRE_11g467627v5 CHLRE_12g552851v5

hormone metabolism > brassinosteroid (12):
CHLRE_01g019750v5, CHLRE_17g734644v5, CHLRE_01g011100v5, CHLRE_12g500500v5, CHLRE_17g720950v5, CHLRE_02g076800v5, CHLRE_12g528550v5, CHLRE_12g557900v5, CHLRE_16g663950v5, CHLRE_02g092350v5, CHLRE_09g393400v5, CHLRE_14g627950v5

hormone metabolism > jasmonate (6):
CHLRE_01g045200v5, CHLRE_01g050150v5, CHLRE_03g210513v5, CHLRE_09g405800v5, CHLRE_12g512300v5, CHLRE_17g727300v5

Identifier: 17
Child terms with annotated genes: hormone metabolism > abscisic acid (18); hormone metabolism > cytokinin (6); hormone metabolism > auxin (6); hormone metabolism > ethylene (5); hormone metabolism > gibberelin (3); hormone metabolism > brassinosteroid (12); hormone metabolism > jasmonate (6)
